# Mucilaginibacter robiniae F39-2

Carbohydrate-active enzymes of this genome, by CAZy family (locus or protein name [GenBank protein]).
Taxonomy ID: 2728022
Lineage: cellular organisms; Bacteria; Pseudomonadati; FCB group; Bacteroidota/Chlorobiota group; Bacteroidota; Sphingobacteriia; Sphingobacteriales; Sphingobacteriaceae; Mucilaginibacter
Glycoside Hydrolases (GH) in 152 proteins; GlycosylTransferases (GT) in 88 proteins; Polysaccharide Lyases (PL) in 6 proteins; Carbohydrate Esterases (CE) in 19 proteins; Carbohydrate-Binding Modules (CBM) in 14 proteins

GH1
  HH214_04215 [QJD98294.1]
  HH214_02570 [QJD94838.1]
  HH214_19285 [QJD97866.1]
  HH214_05860 [QJD95430.1]
  HH214_15015 [QJD97085.1]
GH2
  HH214_14530 [QJD96999.1]
  HH214_10855 [QJD96329.1]
  HH214_16205 [QJD97301.1]
  HH214_02780 [QJD94879.1]
  HH214_11110 [QJD96376.1]
  HH214_15805 [QJD98441.1]
  HH214_07520 [QJD95731.1]
  HH214_18220 [QJD97672.1]
  HH214_18295 [QJD98474.1]
  HH214_13700 [QJD96848.1]
  HH214_12690 [QJD98396.1]
  HH214_16085 [QJD97280.1]
  HH214_16150 [QJD97291.1]
GH2+CBM57+CBM97
  HH214_16070 [QJD97277.1]
GH3
  HH214_18630 (BglX) [QJD97745.1]
  HH214_06300 [QJD95509.1]
  HH214_18590 [QJD97738.1]
  HH214_10885 [QJD98378.1]
  HH214_03080 [QJD94934.1]
  HH214_19475 [QJD97902.1]
  HH214_11125 [QJD96379.1]
  HH214_08180 [QJD95852.1]
  HH214_18265 [QJD97679.1]
  HH214_11115 [QJD96377.1]
GH5
  HH214_07765 [QJD95774.1]
  HH214_18495 [QJD97722.1]
  HH214_06295 [QJD95508.1]
GH8
  HH214_03855 [QJD95071.1]
GH9
  HH214_11105 [QJD96375.1]
GH10
  HH214_06595 [QJD95564.1]
  HH214_06580 [QJD95561.1]
GH13
  HH214_14765 [QJD97039.1]
  HH214_00325 (TreS) [QJD94424.1]
  HH214_02810 (PulA) [QJD94884.1]
  HH214_17425 [QJD97525.1]
  HH214_03830 [QJD95067.1]
  HH214_00330 [QJD94425.1]
GH13+GH77
  HH214_14745 (TreY) [QJD98427.1]
GH15
  HH214_19520 [QJD97911.1]
  HH214_21255 [QJD98224.1]
  HH214_09210 (fragment) [QJD96041.1]
GH16
  HH214_03620 [QJD95032.1]
  HH214_13710 [QJD96849.1]
  HH214_06320 [QJD95513.1]
GH18+CE4+GT2
  HH214_05050 [QJD95283.1]
GH19
  HH214_00575 [QJD94467.1]
GH20
  HH214_18260 [QJD97678.1]
  HH214_03940 [QJD95087.1]
  HH214_18240 [QJD97675.1]
GH23
  HH214_07305 [QJD95690.1]
GH23+CBM50
  HH214_13035 [QJD96729.1]
GH26
  HH214_03550 [QJD95019.1]
  HH214_11670 [QJD96485.1]
GH27
  HH214_13110 [QJD96742.1]
  HH214_11660 [QJD96483.1]
GH28
  HH214_01295 [QJD94603.1]
  HH214_04765 [QJD95236.1]
  HH214_04805 [QJD95243.1]
  HH214_01265 [QJD94597.1]
  HH214_12655 [QJD96666.1]
GH29
  HH214_18245 [QJD97676.1]
GH30
  HH214_06310 [QJD95511.1]
  HH214_06315 [QJD95512.1]
  HH214_10900 [QJD96337.1]
GH30+CBM92
  HH214_21295 [QJD98232.1]
GH31
  HH214_03810 [QJD95063.1]
  HH214_15775 [QJD97224.1]
  HH214_17430 [QJD97526.1]
  HH214_04755 [QJD95234.1]
  HH214_13895 [QJD96886.1]
  HH214_00145 [QJD94392.1]
GH33
  HH214_16165 [QJD97293.1]
GH35
  HH214_13705 [QJD98414.1]
  HH214_18235 [QJD98471.1]
GH36
  HH214_20460 [QJD98079.1]
GH37
  HH214_05175 (TreF) [QJD95305.1]
GH43
  HH214_04795 [QJD95241.1]
  HH214_16135 [QJD97289.1]
  HH214_02785 (fragment) [QJD98276.1]
  HH214_14130 [QJD98418.1]
  HH214_20405 (fragment) [QJD98068.1]
  HH214_00540 [QJD94460.1]
  HH214_13695 [QJD96847.1]
  HH214_00110 [QJD94386.1]
  HH214_20410 (fragment) [QJD98069.1]
GH43+CBM61
  HH214_03350 [QJD94984.1]
GH43+CBM91
  HH214_15800 [QJD97229.1]
GH43+GH43
  HH214_09725 [QJD98360.1]
GH43+GH51
  HH214_02765 (fragment) [QJD94876.1]
GH51
  HH214_06550 [QJD95556.1]
  HH214_12695 [QJD96673.1]
GH53
  HH214_14525 [QJD96998.1]
GH67
  HH214_13370 [QJD96786.1]
GH73
  HH214_07960 [QJD95810.1]
GH73+CBM50
  HH214_07955 [QJD95809.1]
GH76+CBM13
  HH214_07510 [QJD95729.1]
GH78
  HH214_16155 [QJD98449.1]
  HH214_16200 [QJD97300.1]
  HH214_16075 [QJD97278.1]
GH88
  HH214_13685 [QJD96845.1]
GH89
  HH214_12660 [QJD96667.1]
GH92
  HH214_15965 [QJD98444.1]
  HH214_15960 [QJD97258.1]
  HH214_03380 [QJD94990.1]
  HH214_12670 [QJD96669.1]
  HH214_13660 [QJD96841.1]
  HH214_20810 [QJD98142.1]
  HH214_12685 [QJD96672.1]
  HH214_18255 [QJD98472.1]
  HH214_07515 [QJD95730.1]
GH95
  HH214_16065 [QJD97276.1]
GH105
  HH214_01255 [QJD94595.1]
  HH214_04760 [QJD95235.1]
GH106
  HH214_16210 [QJD97302.1]
  HH214_04770 [QJD95237.1]
GH108
  HH214_02600 [QJD94844.1]
GH115
  HH214_04780 [QJD95239.1]
  HH214_06600 [QJD95565.1]
GH125
  HH214_18230 [QJD97674.1]
  HH214_07500 (fragment) [QJD98333.1]
GH127
  HH214_02770 [QJD94877.1]
  HH214_16215 [QJD97303.1]
GH130
  HH214_01915 [QJD94715.1]
  HH214_02580 [QJD94840.1]
  HH214_11650 [QJD96481.1]
GH133
  HH214_09715 [QJD96132.1]
GH137
  HH214_16080 [QJD97279.1]
GH138
  HH214_16060 [QJD97275.1]
GH139
  HH214_16220 [QJD97304.1]
GH140
  HH214_16130 [QJD97288.1]
GH141
  HH214_16180 [QJD97296.1]
GH142
  HH214_16055 [QJD98446.1]
GH143
  HH214_16140 [QJD97290.1]
GH144
  HH214_18625 [QJD98477.1]
GH147
  HH214_14520 [QJD96997.1]
GH154
  HH214_13690 [QJD96846.1]
GH171
  HH214_02290 [QJD94787.1]
GH175
  HH214_19620 [QJD97929.1]
GHnc
  HH214_10130 [QJD96197.1]
  HH214_01405 (fragment) [QJD94620.1]
  HH214_06335 [QJD95516.1]
GT1
  HH214_07290 [QJD95687.1]
GT2
  HH214_00230 [QJD94409.1]
  HH214_20305 [QJD98050.1]
  HH214_03850 [QJD95070.1]
  HH214_12095 [QJD96566.1]
  HH214_00040 [QJD94372.1]
  HH214_17955 [QJD97625.1]
  HH214_14705 [QJD97028.1]
  HH214_16580 [QJD97368.1]
  HH214_01620 [QJD94658.1]
  HH214_17535 [QJD97546.1]
  HH214_14975 [QJD97079.1]
  HH214_15320 [QJD97142.1]
  HH214_19175 [QJD98480.1]
  HH214_05310 [QJD95327.1]
  HH214_17585 [QJD97556.1]
  HH214_14305 [QJD96956.1]
  HH214_01090 [QJD94566.1]
  HH214_11345 [QJD96421.1]
  HH214_03715 [QJD95050.1]
  HH214_13200 [QJD96758.1]
  HH214_05300 [QJD95325.1]
  HH214_14255 [QJD96947.1]
  HH214_12100 [QJD96567.1]
  HH214_12105 [QJD96568.1]
  HH214_17675 [QJD97573.1]
  HH214_01130 [QJD94574.1]
  HH214_20720 [QJD98125.1]
  HH214_01155 [QJD94579.1]
  HH214_01060 [QJD94561.1]
  HH214_05305 [QJD95326.1]
  HH214_16520 [QJD97356.1]
GT4
  HH214_00295 (fragment) [QJD94418.1]
  HH214_17655 [QJD97569.1]
  HH214_14295 [QJD96954.1]
  HH214_17485 [QJD97536.1]
  HH214_14315 [QJD96958.1]
  HH214_14280 (fragment) [QJD98419.1]
  HH214_14285 [QJD96952.1]
  HH214_00225 [QJD94408.1]
  HH214_17520 [QJD97543.1]
  HH214_16575 [QJD97367.1]
  HH214_00250 (fragment) [QJD94412.1]
  HH214_01905 [QJD94713.1]
  HH214_15020 [QJD97086.1]
  HH214_17645 [QJD97567.1]
  HH214_05465 (BshA) [QJD95356.1]
  HH214_17490 [QJD97537.1]
  HH214_13635 [QJD96836.1]
  HH214_01910 [QJD94714.1]
  HH214_03040 [QJD94926.1]
  HH214_17610 [QJD98465.1]
  HH214_17660 [QJD97570.1]
  HH214_17615 [QJD97561.1]
  HH214_05295 [QJD95324.1]
  HH214_17500 [QJD97539.1]
  HH214_13630 [QJD96835.1]
  HH214_13205 [QJD98407.1]
  HH214_14260 [QJD96948.1]
  HH214_17600 [QJD97559.1]
  HH214_14300 [QJD96955.1]
GT5
  HH214_11840 (fragment) [QJD96517.1]
  HH214_12365 [QJD96617.1]
GT9
  HH214_17285 [QJD97500.1]
GT14
  HH214_01105 [QJD94569.1]
  HH214_01035 [QJD94556.1]
  HH214_17580 [QJD97555.1]
GT19
  HH214_01175 (LpxB) [QJD94583.1]
GT20
  HH214_20535 [QJD98091.1]
GT26
  HH214_00290 [QJD98253.1]
GT28
  HH214_16650 (MurG) [QJD97381.1]
GT30
  HH214_03535 [QJD95016.1]
GT35
  HH214_21235 (GlgP) [QJD98220.1]
GT51
  HH214_11060 [QJD96366.1]
  HH214_18840 (PbpC) [QJD97784.1]
  HH214_14380 (MtgA) [QJD98421.1]
  HH214_06955 [QJD95628.1]
  HH214_20820 [QJD98144.1]
GT113
  HH214_17505 [QJD97540.1]
  HH214_17595 [QJD97558.1]
GT119
  HH214_16645 [QJD97380.1]
  HH214_03050 (RodA) [QJD94928.1]
GTnc
  HH214_11310 [QJD96414.1]
  HH214_01135 [QJD94575.1]
  HH214_01080 [QJD98261.1]
  HH214_17525 (fragment) [QJD97544.1]
  HH214_17250 [QJD97493.1]
PL1
  HH214_16120 [QJD97287.1]
  HH214_16030 [QJD98445.1]
PL10
  HH214_01245 (PelA) [QJD98264.1]
PL11
  HH214_04815 [QJD95244.1]
PL22
  HH214_04775 [QJD95238.1]
PL42
  neuraminidase [QJD98413.1]
CE2
  HH214_11675 [QJD96486.1]
  HH214_18705 [QJD97759.1]
CE4
  HH214_03225 [QJD94960.1]
CE8
  HH214_01270 [QJD94598.1]
  HH214_01260 [QJD94596.1]
  HH214_01250 [QJD94594.1]
CE9
  HH214_06690 (NagA) [QJD95582.1]
CE11
  HH214_10010 [QJD96177.1]
CE12
  HH214_01275 [QJD94599.1]
  HH214_04800 [QJD95242.1]
CE14
  HH214_02335 (Bshb1) [QJD94795.1]
CE15
  HH214_12290 [QJD96603.1]
CE19
  HH214_16170 [QJD97294.1]
CE20
  HH214_16225 [QJD97305.1]
  HH214_11665 [QJD96484.1]
  HH214_12295 [QJD96604.1]
CEnc
  HH214_03670 [QJD95041.1]
  HH214_03675 [QJD95042.1]
CBM48+CBM48+CBM48+CBM48
  HH214_18055 [QJD97645.1]
CBM48+GH13
  HH214_00320 (GlgB) [QJD94423.1]
  HH214_14755 (GlgX) [QJD97037.1]
  HH214_17435 (GlgB) [QJD98464.1]
  HH214_14750 (TreZ) (fragment) [QJD97036.1]
CBM50
  HH214_18720 [QJD97762.1]